L-histidine biosynthesis in Bordetella genomosp. 8

Class: Amino-acid biosynthesis. Proteins placed by automatic annotation (unreviewed entries).

Sub-pathway: L-histidine from 5-phospho-alpha-D-ribose 1-diphosphate
Step 1 of 9: ATP phosphoribosyltransferase (EC 2.4.2.17). Genes: hisG (CAL12_00845, A0A1W6YG49)
  1-(5-phospho-beta-D-ribosyl)-ATP + diphosphate = 5-phospho-alpha-D-ribose 1-diphosphate + ATP [RHEA:18473]
Step 2 of 9: phosphoribosyl-ATP diphosphatase (EC 3.6.1.31). Genes: hisE (CAL12_00805, A0A1W6YEJ1)
  1-(5-phospho-beta-D-ribosyl)-ATP + H2O = 1-(5-phospho-beta-D-ribosyl)-5'-AMP + diphosphate + H(+) [RHEA:22828]
Step 3 of 9: phosphoribosyl-AMP cyclohydrolase (EC 3.5.4.19); phosphoribosyl-ATP diphosphatase (EC 3.6.1.31). Genes: hisI (CAL12_00810, A0A1W6YEJ5)
  1-(5-phospho-beta-D-ribosyl)-5'-AMP + H2O = 1-(5-phospho-beta-D-ribosyl)-5-[(5-phospho-beta-D-ribosylamino)methylideneamino]imidazole-4-carboxamide [RHEA:20049]
  1-(5-phospho-beta-D-ribosyl)-ATP + H2O = 1-(5-phospho-beta-D-ribosyl)-5'-AMP + diphosphate + H(+) [RHEA:22828]
Step 4 of 9: 1-(5-phosphoribosyl)-5-[(5-phosphoribosylamino)methylideneamino]imidazole-4-carboxamide isomerase (EC 5.3.1.16). Genes: hisA (CAL12_00820, A0A1W6YEP3)
  1-(5-phospho-beta-D-ribosyl)-5-[(5-phospho-beta-D-ribosylamino)methylideneamino]imidazole-4-carboxamide = 5-[(5-phospho-1-deoxy-D-ribulos-1-ylimino)methylamino]-1-(5-phospho-beta-D-ribosyl)imidazole-4-carboxamide [RHEA:15469]
Step 5 of 9: imidazole glycerol-phosphate synthase (EC 4.3.2.10). Genes: hisF (CAL12_00815, A0A1W6YEL2)
  5-[(5-phospho-1-deoxy-D-ribulos-1-ylimino)methylamino]-1-(5-phospho-beta-D-ribosyl)imidazole-4-carboxamide + L-glutamine = D-erythro-1-(imidazol-4-yl)glycerol 3-phosphate + 5-amino-1-(5-phospho-beta-D-ribosyl)imidazole-4-carboxamide + L-glutamate + H(+) [RHEA:24793]
Step 5 of 9: imidazole glycerol-phosphate synthase (EC 4.3.2.10); glutaminase (EC 3.5.1.2). Genes: hisH (CAL12_00825, A0A1W6YER8)
  5-[(5-phospho-1-deoxy-D-ribulos-1-ylimino)methylamino]-1-(5-phospho-beta-D-ribosyl)imidazole-4-carboxamide + L-glutamine = D-erythro-1-(imidazol-4-yl)glycerol 3-phosphate + 5-amino-1-(5-phospho-beta-D-ribosyl)imidazole-4-carboxamide + L-glutamate + H(+) [RHEA:24793]
  L-glutamine + H2O = L-glutamate + NH4(+) [RHEA:15889]
Step 6 of 9: imidazoleglycerol-phosphate dehydratase (EC 4.2.1.19). Genes: hisB (CAL12_00830, A0A1W6YEQ7)
  D-erythro-1-(imidazol-4-yl)glycerol 3-phosphate = 3-(imidazol-4-yl)-2-oxopropyl phosphate + H2O [RHEA:11040]
Step 7 of 9: histidinol-phosphate transaminase (EC 2.6.1.9). Genes: hisC (CAL12_00835, A0A1W6YEM8), hisC (CAL12_09245, A0A1W6YJ65), hisC (CAL12_18935, A0A1W6YNT6)
  L-histidinol phosphate + 2-oxoglutarate = 3-(imidazol-4-yl)-2-oxopropyl phosphate + L-glutamate [RHEA:23744]
Step 9 of 9: histidinol dehydrogenase (EC 1.1.1.23). Genes: hisD (CAL12_00840, A0A1W6YEP4)
  L-histidinol + 2 NAD(+) + H2O = L-histidine + 2 NADH + 3 H(+) [RHEA:20641]

Not placed at a step:
Other members. Genes: hisZ (CAL12_09270, A0A1W6YJ38)
